Pathway: Streptomycin biosynthesis - Acidithiobacillus sp. YTS05
KEGG pathway aciy00521
Organism: Acidithiobacillus sp. YTS05 (Prokaryotes > Bacteria > other Pseudomonadota > Acidithiobacillus)
Genes are placed on KEGG's reference pathway by orthology. The organism may not use every step.
Class: Metabolism > Biosynthesis of other secondary metabolites

## dTDP-L-Rha biosynthesis, Glc-1P => dTDP-L-Rha (module M00793, complete in this genome)
(1) D-Glucose 1-phosphate => dTDP-glucose. dTTP + D-Glucose 1-phosphate <=> Diphosphate + dTDP-glucose (R02328, EC 2.7.7.24). Catalysed by glucose-1-phosphate thymidylyltransferase: rfbA (MQE22_10750).
(2) dTDP-glucose => dTDP-4-oxo-6-deoxy-D-glucose. dTDP-glucose <=> dTDP-4-oxo-6-deoxy-D-glucose + H2O (R06513, EC 4.2.1.46). Catalysed by dTDP-glucose 4,6-dehydratase: rfbB (MQE22_10735).
(3) dTDP-4-oxo-6-deoxy-D-glucose <=> dTDP-4-dehydro-beta-L-rhamnose (R06514, EC 5.1.3.13). Catalysed by dTDP-4-dehydrorhamnose 3,5-epimerase: rfbC (MQE22_10745).
(4) dTDP-4-dehydro-beta-L-rhamnose => dTDP-L-rhamnose. dTDP-L-rhamnose + NADP+ <=> dTDP-4-dehydro-beta-L-rhamnose + NADPH + H+ (R02777, EC 1.1.1.133). Catalysed by dTDP-4-dehydrorhamnose reductase: rfbD (MQE22_10740).

## Further reactions
* D-Glucose 1-phosphate <=> D-Glucose 6-phosphate (R08639, EC 5.4.2.2). Catalysed by phosphoglucomutase: MQE22_01660.
* 1D-myo-Inositol 3-phosphate => myo-Inositol. 1D-myo-Inositol 3-phosphate + H2O <=> myo-Inositol + Orthophosphate (R01187, EC 3.1.3.25). Catalysed by myo-inositol-1(or 4)-monophosphatase: MQE22_00665, MQE22_07505.

## Modules complete in this genome
* dTDP-L-Rha biosynthesis, Glc-1P => dTDP-L-Rha (M00793)
